Oleoyl-phe metabolism

Organism: Bos taurus
Source: Reactome R-BTA-9673163; GO: adaptive thermogenesis (GO:1990845)

Inferred computationally, by protein orthology, from the curated human pathway; names of forms and residue numbers follow that pathway's proteins.

References, PMID: 27374330

Part of: Mitochondrial Uncoupling

Steps (the source gives no order; links and order are inferred where one step's product is used by another):

(1) PM20D1 hydrolyzes oleoyl-phe
Inputs: H2O + oleoyl-Phe
Outputs: OLEA + L-Phe
Takes place in: extracellular region
Enzyme or catalyst: PM20D1, hydrolase activity, acting on carbon-nitrogen (but not peptide) bonds, in linear amides (EC 3.5.1)
Where:
  oleoyl-Phe = N-oleoyl-L-phenylalaninate
  OLEA = oleate
  L-Phe = L-phenylalanine zwitterion
References, PMID: 27374330
Followed by: step 2

(2) PM20D1 transforms oleoyl-phe from oleate and phe
Inputs: OLEA + L-Phe
Outputs: H2O + oleoyl-Phe
Takes place in: extracellular region
Enzyme or catalyst: PM20D1, hydrolase activity, acting on carbon-nitrogen (but not peptide) bonds, in linear amides (EC 3.5.1)
References, PMID: 27374330
Followed by: step 1

Genes (1): PM20D1